Glycine biosynthesis in Desulfobulbus propionicus DSM 2032

Class: Amino-acid biosynthesis. Proteins placed by automatic annotation (unreviewed entries).

Sub-pathway: glycine from L-serine
Step 1 of 1: glycine hydroxymethyltransferase (EC 2.1.2.1). Genes: glyA (Despr_0877, A0A7U4DNG4)
  (6R)-5,10-methylene-5,6,7,8-tetrahydrofolate + glycine + H2O = (6S)-5,6,7,8-tetrahydrofolate + L-serine [RHEA:15481]
